Organism: Spirodela polyrhiza
Source: MapMan bin assignment (MapMan store resource 545)

Component (1):
spipo12g0034300

MapMan bin: Lipid metabolism > glycerolipid metabolism > phosphatidylethanolamine biosynthesis > mitochondrial phosphatidylserine decarboxylation pathway > phosphatidylserine-transfer-dependent route > UPS2-Mdm35 phospholipid transfer complex
Identifier: 5.2.4.3.1.1
Parent bin: Lipid metabolism > glycerolipid metabolism > phosphatidylethanolamine biosynthesis > mitochondrial phosphatidylserine decarboxylation pathway > phosphatidylserine-transfer-dependent route
Child terms with annotated genes: Lipid metabolism > glycerolipid metabolism > phosphatidylethanolamine biosynthesis > mitochondrial phosphatidylserine decarboxylation pathway > phosphatidylserine-transfer-dependent route > UPS2-Mdm35 phospholipid transfer complex > component UPS2 (1)
